# Cell wall organisation > pectin > rhamnogalacturonan I > modification and degradation > alpha-L-arabinofuranosidase activities

Organism: Helianthus annuus
Source: MapMan bin assignment (PLAZA 5.0)

Cell wall organisation > pectin > rhamnogalacturonan I > modification and degradation > alpha-L-arabinofuranosidase activities > bifunctional alpha-L-arabinofuranosidase and beta-D-xylosidase (ASD) (2):
- HanXRQChr10g0298551
- HanXRQChr05g0130491

Cell wall organisation > pectin > rhamnogalacturonan I > modification and degradation > alpha-L-arabinofuranosidase activities > bifunctional alpha-L-arabinofuranosidase and beta-D-xylosidase (BXL) (13):
HanXRQChr17g0537941 HanXRQChr10g0293191 HanXRQChr11g0324331 HanXRQChr10g0285351 HanXRQChr01g0028151 HanXRQChr04g0113011 HanXRQChr06g0184981 HanXRQChr02g0049741 HanXRQChr13g0391131 HanXRQChr13g0390551 HanXRQChr02g0045011 HanXRQChr10g0293221 HanXRQChr05g0147191

Identifier: 21.3.2.2.4
Parent bin: Cell wall organisation > pectin > rhamnogalacturonan I > modification and degradation
Child terms with annotated genes: Cell wall organisation > pectin > rhamnogalacturonan I > modification and degradation > alpha-L-arabinofuranosidase activities > bifunctional alpha-L-arabinofuranosidase and beta-D-xylosidase (ASD) (2); Cell wall organisation > pectin > rhamnogalacturonan I > modification and degradation > alpha-L-arabinofuranosidase activities > bifunctional alpha-L-arabinofuranosidase and beta-D-xylosidase (BXL) (13)
